A pathway in Gallus gallus.

Steps of the pathway (the order is not curated; it follows the arrows of the diagram):
1. Pyruvate [mitochondria] is converted to Acetyl-CoA (mit) [mitochondria] (catalysed by PDHA2 [mitochondria])
2. Acetyl-CoA (mit) [mitochondria] is converted to Citrate
3. Citrate is converted to Acetyl-CoA (cyt) (catalysed by ACLY)
4. Acetyl-CoA (cyt) is converted to Malonyl-CoA (catalysed by ACACA)
5. Malonyl-CoA is converted to Palimitate (catalysed by FASN)
6. Palimitate is converted to Palimitate-CoA (catalysed by ACSBG1)
7. Palimitate-CoA leads to [Fatty acid elongation]
8. Palimitate-CoA leads to [Glycerolipid metabolism]
9. Palimitate-CoA is converted to [Glycerophospholipid metabolism]
10. [Glycerolipid metabolism] leads to TAG [vesicle]
11. TAG [vesicle] is converted to DAG [vesicle] (catalysed by PNPLA2)
12. DAG [vesicle] is converted to MAG [vesicle] (catalysed by LIPE)
13. MAG [vesicle] is converted to Free fatty acids
14. BCAA [mitochondria] is converted to BCFA (catalysed by BCKDHA [mitochondria])
15. AKT (AKT3, AKT2, AKT1) stimulates ACLY
16. Acetate is converted to Acetyl-CoA (cyt) (catalysed by ACSS2)
17. PKA regulatory subunit type I; PKA regulatory subunit type II; PKA catalytic subunit (PRKACG:PRKACA:PRKAR1A:PRKAR2B:PRKAR2A:PRKAR1B:PRKACB complex) stimulates ACLY
18. PKA regulatory subunit type I; PKA regulatory subunit type II; PKA catalytic subunit (PRKACG:PRKACA:PRKAR1A:PRKAR2B:PRKAR2A:PRKAR1B:PRKACB complex) stimulates ABHD4
19. PKA regulatory subunit type I; PKA regulatory subunit type II; PKA catalytic subunit (PRKACG:PRKACA:PRKAR1A:PRKAR2B:PRKAR2A:PRKAR1B:PRKACB complex) stimulates LIPE
20. ABHD4 stimulates PNPLA2 (dashed line)
21. AMPK subunit α; AMPK subunit β; AMPK subunit γ (PRKAG3:PRKAG1:PRKAA1:PRKAB2:PRKAB1:PRKAA2:PRKAG2 complex) inhibits ACACA
22. HILPDA inhibits PNPLA2 (PMID 29256392)
23. PLIN1 inhibits LIPE (dashed line; PMID 23399566)

Gene products (28): AKT3, PLIN1, PNPLA2, LIPE, ACACA, PRKAG3, PDHA2, PRKAG1, ABHD4, BCKDHA, FASN, ACLY, PRKAA1, ACSS2, PRKAB2, AKT2, PRKAB1, PRKAA2, AKT1, PRKAG2, ACSBG1, PRKACG, PRKACA, PRKAR1A, PRKAR2B, PRKAR2A, PRKAR1B, PRKACB

Small molecules: BCAA (CHEBI:22918), BCFA (CHEBI:35819), Pyruvate (CHEBI:15361), Acetyl-CoA (mit) (CHEBI:15351), Citrate (CHEBI:30769), Acetyl-CoA (cyt) (CHEBI:15351), Malonyl-CoA (CHEBI:15531), Palimitate (CHEBI:15756), Palimitate-CoA (CHEBI:15525), Acetate (CHEBI:30089), TAG (CHEBI:17855), DAG (CHEBI:18035), MAG (CHEBI:17408), Free fatty acids (CHEBI:35366)

Pathway name: Lipid metabolism pathway
Gallus gallus pathway, WikiPathways WP3965
This pathway was inferred from Homo sapiens pathway WP3965.gpml (WP3965_r137668) with a 89.0% conversion rate.
Classified as: obesity; lipid metabolic pathway; white fat cell

Lipid metabolism is the break down or storage of fats for energy.  These fats are obtained from food or synthesized by an animal's liver. Lipid metabolism occurs in plants, though the processes differ in some ways compared to animals. Lipogenesis is the process of synthesizing fats. Lipid metabolism often begins with hydrolysis, which occurs when a chemical breaks down as a reaction to coming in contact with water. Since lipids (fats) are hydrophobic, hydrolysis in lipid metabolism occurs in the cytoplasm which ends up creating glycerol and fatty acids. Due to the hydrophobic nature of lipids they require special transport proteins known as lipoproteins, which are hydrophilic. Lipoproteins are categorized by their density levels. The varying densities between the types of lipoproteins are characteristic to what type of fats they transport. Some lipoproteins are synthesized in the liver; others originate elsewhere.
Description source: Wikipedia.

Proteins on this pathway have targeted assays available via the CPTAC Assay Portal.

Linked pathways: Glycerolipid metabolism; Fatty acid elongation; Glycerophospholipid metabolism
Diagram labels: Mitochondria; rate limiting step; Lipogenesis; Lipolysis; Lipid droplet
Notes on components:
- ACACA: P:S23,P:S29,P:S79,P:S47,P:S49
- BCAA: Branched-chain amino acid
- ACLY: P:S455,P:S653,P:S1090
- ACSS2: P:S30,P:S263,P:S267
- BCFA: Branched-chain fatty acid
- MAG: Monoglyceride
References:
- Asfa AS et al. (2016) Phosphoprotein network analysis of white adipose tissues unveils deregulated pathways in response to high-fat diet. Sci Rep. PMID 27180971
- Grahn TH et al. (2013) FSP27 and PLIN1 interaction promotes the formation of large lipid droplets in human adipocytes. Biochem Biophys Res Commun. PMID 23399566
- Zhang X et al. (2017) Inhibition of intracellular lipolysis promotes human cancer cell adaptation to hypoxia. Elife. PMID 29256392